Lipoprotein biosynthesis (diacylglyceryl transfer) in Allonocardiopsis opalescens

Class: Protein modification. Proteins placed by automatic annotation (unreviewed entries).

Member: phosphatidylglycerol--prolipoprotein diacylglyceryl transferase (EC 2.5.1.145). Genes: lgt (CLV72_104109, A0A2T0Q417)
  L-cysteinyl-[prolipoprotein] + a 1,2-diacyl-sn-glycero-3-phospho-(1'-sn-glycerol) = an S-1,2-diacyl-sn-glyceryl-L-cysteinyl-[prolipoprotein] + sn-glycerol 1-phosphate + H(+) [RHEA:56712]
